Transport, extracellular in Lactobacillus johnsonii ERR2221205 (part 2 of 2)
Subsystem of AGORA2 Lactobacillus johnsonii ERR2221205, a genome-scale metabolic model of Lactobacillus johnsonii ERR2221205, version 2.01. It holds 130 reactions and 89 genes.
Reactions are grouped by the subsystem they have in other AGORA2 strains.

reaction | equation | compartment | EC | gene rule | PMID
GLYLEUPEPT1tc: Transport of Glycylleucine by the Apical Pept1 Amino Acid Transporters | Glycylleucine [extracellular] + proton [extracellular] => Glycylleucine [cytoplasm] + proton [cytoplasm] | several | - | ERR2221205.contigs.RAST.CDS.1677 or ERR2221205.contigs.RAST.CDS.937 or ERR2221205.contigs.RAST.CDS.1679 or ERR2221205.contigs.RAST.CDS.939 or ERR2221205.contigs.RAST.CDS.938 or ERR2221205.contigs.RAST.CDS.1676 or ERR2221205.contigs.RAST.CDS.1846 or ERR2221205.contigs.RAST.CDS.595 or ERR2221205.contigs.RAST.CDS.1680 or ERR2221205.contigs.RAST.CDS.941 | -
GLYMETabc: Glycyl-L-methionine transport via ABC system | ATP [cytoplasm] + Glycyl-L-methionine [extracellular] + Water [cytoplasm] => ADP [cytoplasm] + Glycyl-L-methionine [cytoplasm] + proton [cytoplasm] + hydrogenphosphate [cytoplasm] | several | - | ERR2221205.contigs.RAST.CDS.937 or ERR2221205.contigs.RAST.CDS.1677 or ERR2221205.contigs.RAST.CDS.1679 or ERR2221205.contigs.RAST.CDS.939 or ERR2221205.contigs.RAST.CDS.938 or ERR2221205.contigs.RAST.CDS.1676 or ERR2221205.contigs.RAST.CDS.941 or ERR2221205.contigs.RAST.CDS.1680 or ERR2221205.contigs.RAST.CDS.595 or ERR2221205.contigs.RAST.CDS.1846 | -
GLYPHEabc: Glycyl-L-phenylalanine transport via ABC system | ATP [cytoplasm] + Glycylphenylalanine [extracellular] + Water [cytoplasm] => ADP [cytoplasm] + Glycylphenylalanine [cytoplasm] + proton [cytoplasm] + hydrogenphosphate [cytoplasm] | several | - | ERR2221205.contigs.RAST.CDS.937 or ERR2221205.contigs.RAST.CDS.1677 or ERR2221205.contigs.RAST.CDS.1679 or ERR2221205.contigs.RAST.CDS.939 or ERR2221205.contigs.RAST.CDS.938 or ERR2221205.contigs.RAST.CDS.1676 or ERR2221205.contigs.RAST.CDS.941 or ERR2221205.contigs.RAST.CDS.1680 or ERR2221205.contigs.RAST.CDS.595 or ERR2221205.contigs.RAST.CDS.1846 | -
GLYPROabc: Glycyl-L-proline transport via ABC system | ATP [cytoplasm] + Glycylproline [extracellular] + Water [cytoplasm] => ADP [cytoplasm] + Glycylproline [cytoplasm] + proton [cytoplasm] + hydrogenphosphate [cytoplasm] | several | - | ERR2221205.contigs.RAST.CDS.937 or ERR2221205.contigs.RAST.CDS.1677 or ERR2221205.contigs.RAST.CDS.939 or ERR2221205.contigs.RAST.CDS.1679 or ERR2221205.contigs.RAST.CDS.938 or ERR2221205.contigs.RAST.CDS.1676 or ERR2221205.contigs.RAST.CDS.1680 or ERR2221205.contigs.RAST.CDS.941 or ERR2221205.contigs.RAST.CDS.595 or ERR2221205.contigs.RAST.CDS.1846 | -
GLYTYRabc: Glycyl-L-tyrosine transport via ABC system | ATP [cytoplasm] + Glycyl-L-tyrosine [extracellular] + Water [cytoplasm] => ADP [cytoplasm] + Glycyl-L-tyrosine [cytoplasm] + proton [cytoplasm] + hydrogenphosphate [cytoplasm] | several | - | ERR2221205.contigs.RAST.CDS.1677 or ERR2221205.contigs.RAST.CDS.937 or ERR2221205.contigs.RAST.CDS.939 or ERR2221205.contigs.RAST.CDS.1679 or ERR2221205.contigs.RAST.CDS.1676 or ERR2221205.contigs.RAST.CDS.938 or ERR2221205.contigs.RAST.CDS.595 or ERR2221205.contigs.RAST.CDS.1680 or ERR2221205.contigs.RAST.CDS.941 or ERR2221205.contigs.RAST.CDS.1846 | -
GLYt2r: Glycine Reversible Transport via Proton Symport | Glycine [extracellular] + proton [extracellular] <=> Glycine [cytoplasm] + proton [cytoplasm] | several | - | ERR2221205.contigs.RAST.CDS.11 or ERR2221205.contigs.RAST.CDS.831 | -
H2Ot: H2O Transport via Diffusion | Water [extracellular] <=> Water [cytoplasm] | several | - | - | -
HEMEti: Heme transport via ABC system | ATP [cytoplasm] + Water [cytoplasm] + Protoheme [extracellular] => ADP [cytoplasm] + proton [cytoplasm] + Protoheme [cytoplasm] + hydrogenphosphate [cytoplasm] | several | 3.6.3.41 | - | -
HG2abc: Mercury (Hg+2) ABC transporter | ATP [cytoplasm] + Water [cytoplasm] + Hg2+ [cytoplasm] => ADP [cytoplasm] + proton [cytoplasm] + Hg2+ [extracellular] + hydrogenphosphate [cytoplasm] | several | - | ERR2221205.contigs.RAST.CDS.1357 or ERR2221205.contigs.RAST.CDS.734 | -
HISt2r: L-histidine reversible transport via proton symport | proton [extracellular] + L-histidine [extracellular] <=> proton [cytoplasm] + L-histidine [cytoplasm] | several | - | - | -
HYXNt: Hypoxanthine Transport | Hypoxanthine [extracellular] <=> Hypoxanthine [cytoplasm] | several | - | ERR2221205.contigs.RAST.CDS.1349 or ERR2221205.contigs.RAST.CDS.1348 or ERR2221205.contigs.RAST.CDS.1346 | -
ILEt2r: L-isoleucine reversible transport via proton symport | proton [extracellular] + L-isoleucine [extracellular] <=> proton [cytoplasm] + L-isoleucine [cytoplasm] | several | - | ERR2221205.contigs.RAST.CDS.92 or ERR2221205.contigs.RAST.CDS.488 | -
INSt2i: inosine transport in via proton symport, irreversible | proton [extracellular] + Inosine [extracellular] => proton [cytoplasm] + Inosine [cytoplasm] | several | - | - | -
LACpts: Lactose transport via PEP:Pyr PTS | Lactose [extracellular] + Phosphoenolpyruvate [cytoplasm] => Lactose 6-phosphate [cytoplasm] + Pyruvate [cytoplasm] | several | 2.8.3.1 | ERR2221205.contigs.RAST.CDS.1035 or ERR2221205.contigs.RAST.CDS.1034 or ERR2221205.contigs.RAST.CDS.1035 | -
LEUt2r: L-leucine reversible transport via proton symport | proton [extracellular] + L-leucine [extracellular] <=> proton [cytoplasm] + L-leucine [cytoplasm] | several | - | ERR2221205.contigs.RAST.CDS.92 or ERR2221205.contigs.RAST.CDS.488 | -
LYSt2r: L-lysine reversible transport via proton symport | proton [extracellular] + L-lysine [extracellular] <=> proton [cytoplasm] + L-lysine [cytoplasm] | several | - | - | -
L_LACt2r: L-Lactate Reversible Transport via Proton Symport | proton [extracellular] + L-lactate [extracellular] <=> proton [cytoplasm] + L-lactate [cytoplasm] | several | - | ERR2221205.contigs.RAST.CDS.1473 | -
MALTHXabc: maltohexaose transport via ABC system | ATP [cytoplasm] + Water [cytoplasm] + Maltohexaose [extracellular] => ADP [cytoplasm] + proton [cytoplasm] + Maltohexaose [cytoplasm] + hydrogenphosphate [cytoplasm] | several | - | ERR2221205.contigs.RAST.CDS.897 or ERR2221205.contigs.RAST.CDS.896 or ERR2221205.contigs.RAST.CDS.898 | -
MALTTRabc: Maltotriose transport via ABC system | ATP [cytoplasm] + Water [cytoplasm] + maltotriose [extracellular] => ADP [cytoplasm] + proton [cytoplasm] + maltotriose [cytoplasm] + hydrogenphosphate [cytoplasm] | several | 3.6.3 | unknown gene and ERR2221205.contigs.RAST.CDS.897 and ERR2221205.contigs.RAST.CDS.896 and ERR2221205.contigs.RAST.CDS.898 | -
MALTabc: maltose transport via ABC system | ATP [cytoplasm] + Water [cytoplasm] + Maltose [extracellular] => ADP [cytoplasm] + proton [cytoplasm] + Maltose [cytoplasm] + hydrogenphosphate [cytoplasm] | several | 3.6.3.19 | ERR2221205.contigs.RAST.CDS.899 or (ERR2221205.contigs.RAST.CDS.896 and ERR2221205.contigs.RAST.CDS.897 and ERR2221205.contigs.RAST.CDS.898) | -
MALTpts: maltose transport via PEP:Pyr PTS | Maltose [extracellular] + Phosphoenolpyruvate [cytoplasm] => Maltose 6-phosphate [cytoplasm] + Pyruvate [cytoplasm] | several | - | unknown genes and ERR2221205.contigs.RAST.CDS.1576 | -
MANpts: D-mannose transport via PEP:Pyr PTS | D-Mannose [extracellular] + Phosphoenolpyruvate [cytoplasm] => D-Mannose 6-phosphate [cytoplasm] + Pyruvate [cytoplasm] | several | - | ERR2221205.contigs.RAST.CDS.598 or ERR2221205.contigs.RAST.CDS.192 or ((ERR2221205.contigs.RAST.CDS.597 or ERR2221205.contigs.RAST.CDS.191) and unknown gene and (ERR2221205.contigs.RAST.CDS.27 or ERR2221205.contigs.RAST.CDS.190) and ERR2221205.contigs.RAST.CDS.1576 and ERR2221205.contigs.RAST.CDS.190) | -
METALAabc: L-methionyl-L-alanine transport via ABC system | ATP [cytoplasm] + Water [cytoplasm] + L-methionyl-L-alanine [extracellular] => ADP [cytoplasm] + proton [cytoplasm] + L-methionyl-L-alanine [cytoplasm] + hydrogenphosphate [cytoplasm] | several | - | ERR2221205.contigs.RAST.CDS.1677 or ERR2221205.contigs.RAST.CDS.937 or ERR2221205.contigs.RAST.CDS.1679 or ERR2221205.contigs.RAST.CDS.939 or ERR2221205.contigs.RAST.CDS.938 or ERR2221205.contigs.RAST.CDS.1676 or ERR2221205.contigs.RAST.CDS.1680 or ERR2221205.contigs.RAST.CDS.941 or ERR2221205.contigs.RAST.CDS.595 or ERR2221205.contigs.RAST.CDS.1846 | -
METDabc: D-methionine transport via ABC system | ATP [cytoplasm] + Water [cytoplasm] + D-Methionine [extracellular] => ADP [cytoplasm] + proton [cytoplasm] + D-Methionine [cytoplasm] + hydrogenphosphate [cytoplasm] | several | - | ERR2221205.contigs.RAST.CDS.185 and ERR2221205.contigs.RAST.CDS.183 and unknown gene | -
METSOX1abc: L-methionine S-oxide transport via ABC system | ATP [cytoplasm] + Water [cytoplasm] + L-Methionine Sulfoxide [extracellular] => ADP [cytoplasm] + proton [cytoplasm] + L-Methionine Sulfoxide [cytoplasm] + hydrogenphosphate [cytoplasm] | several | - | unknown gene and ERR2221205.contigs.RAST.CDS.185 and ERR2221205.contigs.RAST.CDS.183 | -
METSOX2abc: L-methionine R-oxide transport via ABC system | ATP [cytoplasm] + Water [cytoplasm] + L-methionine-R-sulfoxide [extracellular] => ADP [cytoplasm] + proton [cytoplasm] + L-methionine-R-sulfoxide [cytoplasm] + hydrogenphosphate [cytoplasm] | several | - | ERR2221205.contigs.RAST.CDS.185 and ERR2221205.contigs.RAST.CDS.183 and unknown gene | -
METabc: L-methionine transport via ABC system | ATP [cytoplasm] + Water [cytoplasm] + L-methionine [extracellular] => ADP [cytoplasm] + proton [cytoplasm] + L-methionine [cytoplasm] + hydrogenphosphate [cytoplasm] | several | - | ERR2221205.contigs.RAST.CDS.185 and ERR2221205.contigs.RAST.CDS.183 and unknown gene | -
MK7te: Menaquinone secretion (menaquinone 7) | Menaquinone 7 [extracellular] => Menaquinone 7 [cytoplasm] | several | - | - | -
MNLpts: mannitol transport via PEP:Pyr PTS | D-Mannitol [extracellular] + Phosphoenolpyruvate [cytoplasm] => D-Mannitol 1-phosphate [cytoplasm] + Pyruvate [cytoplasm] | several | - | unknown genes and ERR2221205.contigs.RAST.CDS.1576 and unknown gene | -
MNt2: manganese transport in via proton symport | proton [extracellular] + Mn2+ [extracellular] => proton [cytoplasm] + Mn2+ [cytoplasm] | several | - | ERR2221205.contigs.RAST.CDS.472 | -
NACt2r: Nicotinic acid transport by proton symport reversible | proton [cytoplasm] + Nicotinate [cytoplasm] <=> proton [extracellular] + Nicotinate [extracellular] | several | - | - | -
NAt3_1: Sodium Proton Antiporter (H:Na Is 1:1) | proton [extracellular] + Sodium [cytoplasm] <=> proton [cytoplasm] + Sodium [extracellular] | several | - | ERR2221205.contigs.RAST.CDS.318 or ERR2221205.contigs.RAST.CDS.960 or (unknown gene and (ERR2221205.contigs.RAST.CDS.960 or ERR2221205.contigs.RAST.CDS.318)) | -
NH4tb: Transport of Ammonium ion | Ammonium [extracellular] <=> Ammonium [cytoplasm] | several | 3.2.1.18 | - | -
O2t5i: O2 transport in via diffusion | O2 [extracellular] => O2 [cytoplasm] | several | - | - | -
OCDCAt2: Octadecanoate transport via proton symport | proton [extracellular] + octadecanoate (n-C18:0) [extracellular] => proton [cytoplasm] + octadecanoate (n-C18:0) [cytoplasm] | several | - | - | -
PBt: Lead (Pb+2) ABC transporter | ATP [cytoplasm] + Water [cytoplasm] + Lead [cytoplasm] => ADP [cytoplasm] + proton [cytoplasm] + Lead [extracellular] + hydrogenphosphate [cytoplasm] | several | - | ERR2221205.contigs.RAST.CDS.734 or ERR2221205.contigs.RAST.CDS.1357 | -
PHEt2r: L-phenylalanine reversible transport via proton symport | proton [extracellular] + L-phenylalanine [extracellular] <=> proton [cytoplasm] + L-phenylalanine [cytoplasm] | several | - | - | -
PIabc: phosphate transport via ABC system | ATP [cytoplasm] + Water [cytoplasm] + hydrogenphosphate [extracellular] => ADP [cytoplasm] + proton [cytoplasm] + 2 hydrogenphosphate [cytoplasm] | several | 3.6.3.27 | ERR2221205.contigs.RAST.CDS.414 and ERR2221205.contigs.RAST.CDS.413 and ERR2221205.contigs.RAST.CDS.415 and (ERR2221205.contigs.RAST.CDS.412 or ERR2221205.contigs.RAST.CDS.411) | -
PNTOabc: Pantothenate transport via ECF transporter | ATP [cytoplasm] + Water [cytoplasm] + (R)-Pantothenate [extracellular] => ADP [cytoplasm] + proton [cytoplasm] + hydrogenphosphate [cytoplasm] + (R)-Pantothenate [cytoplasm] | several | - | - | -
PROabc: L-proline transport via ABC system | ATP [cytoplasm] + Water [cytoplasm] + L-proline [extracellular] => ADP [cytoplasm] + proton [cytoplasm] + hydrogenphosphate [cytoplasm] + L-proline [cytoplasm] | several | - | ERR2221205.contigs.RAST.CDS.760 or ERR2221205.contigs.RAST.CDS.759 | -
PTRCabc: Putrescine-ABC transport | ATP [cytoplasm] + Water [cytoplasm] + Putrescine [extracellular] => ADP [cytoplasm] + proton [cytoplasm] + hydrogenphosphate [cytoplasm] + Putrescine [cytoplasm] | several | 3.6.3.31 | ERR2221205.contigs.RAST.CDS.241 and unknown genes and ERR2221205.contigs.RAST.CDS.242 and ERR2221205.contigs.RAST.CDS.240 and ERR2221205.contigs.RAST.CDS.243 | -
PYDXNabc: Pyridoxine transport via ECF transporter | ATP [cytoplasm] + Water [cytoplasm] + Pyridoxine [extracellular] => ADP [cytoplasm] + proton [cytoplasm] + hydrogenphosphate [cytoplasm] + Pyridoxine [cytoplasm] | several | - | - | -
Q8abc: Ubiquinone-8 uptake via ABC transporter | ATP [cytoplasm] + Water [cytoplasm] + Ubiquinone-8 [extracellular] => ADP [cytoplasm] + proton [cytoplasm] + hydrogenphosphate [cytoplasm] + Ubiquinone-8 [cytoplasm] | several | - | - | -
RIBFLVt2r: riboflavin transport in via proton symport reversible | proton [extracellular] + Riboflavin [extracellular] <=> proton [cytoplasm] + Riboflavin [cytoplasm] | several | - | ERR2221205.contigs.RAST.CDS.1281 | -
SALCpts: salicin transport via PEP:Pyr PTS | Phosphoenolpyruvate [cytoplasm] + Salicin [extracellular] => Pyruvate [cytoplasm] + Salicin 6-phosphate [cytoplasm] | several | - | ERR2221205.contigs.RAST.CDS.1576 and unknown gene and (ERR2221205.contigs.RAST.CDS.1755 or ERR2221205.contigs.RAST.CDS.1432) and (ERR2221205.contigs.RAST.CDS.1755 or ERR2221205.contigs.RAST.CDS.1432) and (ERR2221205.contigs.RAST.CDS.1755 or ERR2221205.contigs.RAST.CDS.1432) | -
SBTpts: D sorbitol transport via PEPPyr PTS | Phosphoenolpyruvate [cytoplasm] + D-glucitol [extracellular] => Pyruvate [cytoplasm] + D-Sorbitol 6-phosphate [cytoplasm] | several | - | unknown genes and ERR2221205.contigs.RAST.CDS.1564 and ERR2221205.contigs.RAST.CDS.1576 | -
SERt2r: L-serine reversible transport via proton symport | proton [extracellular] + L-serine [extracellular] <=> proton [cytoplasm] + L-serine [cytoplasm] | several | - | ERR2221205.contigs.RAST.CDS.11 or ERR2221205.contigs.RAST.CDS.831 | -
SO4t2: sulfate transport in via proton symport | proton [extracellular] + sulfate [extracellular] <=> proton [cytoplasm] + sulfate [cytoplasm] | several | - | - | -
SPMDabc: spermidine transport via ABC system | ATP [cytoplasm] + Water [cytoplasm] + Spermidine [extracellular] => ADP [cytoplasm] + proton [cytoplasm] + hydrogenphosphate [cytoplasm] + Spermidine [cytoplasm] | several | 3.6.3.31 | unknown gene and ERR2221205.contigs.RAST.CDS.242 and ERR2221205.contigs.RAST.CDS.241 and unknown genes and ERR2221205.contigs.RAST.CDS.240 and ERR2221205.contigs.RAST.CDS.243 | -
SUCCt2r: succinate transport via proton symport | proton [extracellular] + Succinate [extracellular] <=> proton [cytoplasm] + Succinate [cytoplasm] | several | - | - | -
SUCpts: sucrose transport via PEP:Pyr PTS | Phosphoenolpyruvate [cytoplasm] + Sucrose [extracellular] => Pyruvate [cytoplasm] + Sucrose 6-phosphate [cytoplasm] | several | 2.7.1.69 | (ERR2221205.contigs.RAST.CDS.345 or ERR2221205.contigs.RAST.CDS.206) and ERR2221205.contigs.RAST.CDS.1576 and (ERR2221205.contigs.RAST.CDS.345 or ERR2221205.contigs.RAST.CDS.206) and unknown gene | -
THMabc: thiamine transport via ABC system | ATP [cytoplasm] + Water [cytoplasm] + Thiamin [extracellular] => ADP [cytoplasm] + proton [cytoplasm] + hydrogenphosphate [cytoplasm] + Thiamin [cytoplasm] | several | - | ERR2221205.contigs.RAST.CDS.866 and ERR2221205.contigs.RAST.CDS.865 and unknown gene | -
THRt2r: L-threonine reversible transport via proton symport | proton [extracellular] + L-threonine [extracellular] <=> proton [cytoplasm] + L-threonine [cytoplasm] | several | - | - | -
TREpts: trehalose transport via PEP:Pyr PTS | Phosphoenolpyruvate [cytoplasm] + Trehalose [extracellular] => Pyruvate [cytoplasm] + alpha,alpha-Trehalose 6-phosphate [cytoplasm] | several | 2.7.1.69 | unknown genes and ERR2221205.contigs.RAST.CDS.1576 and unknown gene | -
TRPt2r: L-tryptophan reversible transport via proton symport | proton [extracellular] + L-tryptophan [extracellular] <=> proton [cytoplasm] + L-tryptophan [cytoplasm] | several | - | - | -
TYRt2r: L-tyrosine reversible transport via proton symport | proton [extracellular] + L-tyrosine [extracellular] <=> proton [cytoplasm] + L-tyrosine [cytoplasm] | several | - | - | -
URAt2: uracil transport in via proton symport | proton [extracellular] + uracil [extracellular] => proton [cytoplasm] + uracil [cytoplasm] | several | - | ERR2221205.contigs.RAST.CDS.1029 | -
UREAt: Urea Transport via Facilitate Diffusion | Urea [extracellular] <=> Urea [cytoplasm] | several | - | - | -
VALt2r: L-valine reversible transport via proton symport | proton [extracellular] + L-valine [extracellular] <=> proton [cytoplasm] + L-valine [cytoplasm] | several | - | ERR2221205.contigs.RAST.CDS.488 or ERR2221205.contigs.RAST.CDS.92 | -
XANt2r: xanthine transport in via proton symport | proton [extracellular] + Xanthine [extracellular] <=> proton [cytoplasm] + Xanthine [cytoplasm] | several | - | ERR2221205.contigs.RAST.CDS.889 | -
r2137: Major Facilitator(MFS) TCDB:2.A.1.14.6 | Chloride [extracellular] <=> Chloride [cytoplasm] | several | - | - | -
Cuabc: Copper transport via ABC system | ATP [cytoplasm] + Cu2+ [extracellular] + Water [cytoplasm] => ADP [cytoplasm] + Cu2+ [cytoplasm] + proton [cytoplasm] + hydrogenphosphate [cytoplasm] | several | 3.6.3.4 | ERR2221205.contigs.RAST.CDS.1357 or ERR2221205.contigs.RAST.CDS.734 | -
Cut1: Copper export via ATPase | ATP [cytoplasm] + Cu2+ [cytoplasm] + Water [cytoplasm] => ADP [cytoplasm] + Cu2+ [extracellular] + proton [cytoplasm] + hydrogenphosphate [cytoplasm] | several | 3.6.3, 3.6.3.4 | ERR2221205.contigs.RAST.CDS.734 or ERR2221205.contigs.RAST.CDS.1357 | -
MG2abc: magnesium transport via ABC system | ATP [cytoplasm] + Water [cytoplasm] + magnesium [extracellular] => ADP [cytoplasm] + proton [cytoplasm] + magnesium [cytoplasm] + hydrogenphosphate [cytoplasm] | several | 3.6.3.2 | - | -
MGt5: magnesium transport in/out via permease (no H+) | magnesium [cytoplasm] <=> magnesium [extracellular] | several | - | ERR2221205.contigs.RAST.CDS.1382 or ERR2221205.contigs.RAST.CDS.1442 | -
RIBABCte: D-ribose transport out via ABC system | ATP [cytoplasm] + Water [cytoplasm] + D-ribose [cytoplasm] => ADP [cytoplasm] + proton [cytoplasm] + hydrogenphosphate [cytoplasm] + D-ribose [extracellular] | several | - | unknown genes and ERR2221205.contigs.RAST.CDS.1806 | -
RIBabc: D-ribose transport via ABC system | ATP [cytoplasm] + Water [cytoplasm] + D-ribose [extracellular] => ADP [cytoplasm] + proton [cytoplasm] + hydrogenphosphate [cytoplasm] + D-ribose [cytoplasm] | several | 3.6.3.17 | unknown genes and ERR2221205.contigs.RAST.CDS.1806) or ERR2221205.contigs.RAST.CDS.1807 | -